# Purine metabolism - Erysipelothrix amsterdamensis
KEGG pathway eams00230
Organism: Erysipelothrix amsterdamensis (Prokaryotes > Bacteria > other Bacillota > Erysipelothrix)
The steps and any description are KEGG's general ones. This genome's genes are matched to them by orthology.
Only part of this genome's gene assignments is listed here.
Class: Metabolism > Nucleotide metabolism

[Reactions]
* Xanthosine 5'-phosphate => GMP. ATP + Xanthosine 5'-phosphate + Ammonia <=> AMP + Diphosphate + GMP (R01230, EC 6.3.5.2). Catalysed by GMP synthase (glutamine-hydrolysing): guaA (ERYAMS_01414).
* Xanthosine 5'-phosphate => GMP. ATP + Xanthosine 5'-phosphate + L-Glutamine + H2O <=> AMP + Diphosphate + GMP + L-Glutamate (R01231, EC 6.3.5.2). Catalysed by GMP synthase (glutamine-hydrolysing): guaA.
* Hypoxanthine => IMP. IMP + Diphosphate <=> Hypoxanthine + 5-Phospho-alpha-D-ribose 1-diphosphate (R01132, EC 2.4.2.8). Catalysed by hypoxanthine phosphoribosyltransferase: hpt (ERYAMS_01740).
* Xanthine => Xanthosine 5'-phosphate. Xanthosine 5'-phosphate + Diphosphate <=> Xanthine + 5-Phospho-alpha-D-ribose 1-diphosphate (R02142, EC 2.4.2.8). Catalysed by hypoxanthine phosphoribosyltransferase: hpt.
* GMP => IMP. IMP + Ammonia + NADP+ <=> GMP + NADPH + H+ (R01134, EC 1.7.1.7). Catalysed by GMP reductase: guaC (ERYAMS_01834).
* Guanine => GMP. GMP + Diphosphate <=> Guanine + 5-Phospho-alpha-D-ribose 1-diphosphate (R01229, EC 2.4.2.8). Catalysed by hypoxanthine phosphoribosyltransferase: hpt.
* alpha-D-Ribose 1-phosphate <=> D-Ribose 5-phosphate (R01057, EC 5.4.2.2). Catalysed by phosphoglucomutase: pgcA (ERYAMS_01719).
* 2',3'-Cyclic AMP => 3'-AMP. 2',3'-Cyclic AMP + H2O <=> 3'-AMP (R03537, EC 3.1.4.16). Catalysed by 2',3'-cyclic-nucleotide 2'-phosphodiesterase: ymdB (ERYAMS_00656).
* 2',3'-Cyclic GMP => Guanosine 3'-phosphate. 2',3'-Cyclic GMP + H2O <=> Guanosine 3'-phosphate (R05135, EC 3.1.4.16). Catalysed by 2',3'-cyclic-nucleotide 2'-phosphodiesterase: ymdB.
